NAD Metabolism in Streptomyces griseofuscus NRRL B 5429
Subsystem of EMBL GEMs Streptomyces griseofuscus NRRL B 5429, a genome-scale metabolic model of Streptomyces griseofuscus NRRL B 5429. It holds 4 reactions and 2 genes.
The model file names no subsystems; reactions are grouped by the subsystem or pathway that their identifiers have in BiGG, VMH, KEGG or MetaCyc, so a group may be only a fragment of its pathway.

- ATP + Deamino-NAD+ + L-Glutamine + H2O -> AMP + L-Glutamate + H+ + NAD+ + Diphosphate in the cytosol. Nicotinate-mononucleotide adenylyltransferase (EC 6.3.5.1), encoded by HEP81_RS18140 [WP_037658463_1].
- H2O + NMN -> Phosphate + N Ribosylnicotinamide C11H15N2O5 in the cytosol. Nicotinamide ribonucleotide phosphohydrolase (EC 3.1.3.5), encoded by HEP81_RS30605 [WP_037651237_1].
- H+ + Nicotinate + Alpha-D-Ribose 1-phosphate -> Phosphate + Nicotinate D-ribonucleoside in the cytosol. Nucleotide phosphatase (EC 2.4.2.1), no gene assigned.
- ATP + Nicotinate D-ribonucleoside -> ADP + H+ + Nicotinate D-ribonucleotide in the cytosol. Nicotinate D-ribonucleotide synthase (ATP) (EC 2.7.1.173), encoded by HEP81_RS30605 [WP_037651237_1].